Urea cycle in Acromyrmex echinatior

Class: Nitrogen metabolism. Proteins placed by automatic annotation (unreviewed entries).

Sub-pathway: L-ornithine and urea from L-arginine
Step 1 of 1: arginase (EC 3.5.3.1). Genes: G5I_01662 (F4W882)
  L-arginine + H2O = urea + L-ornithine [RHEA:20569]
